# RNA processing > mRNA silencing > miRNA pathway > miRNA uridylation and cytidylation > uridylyltransferase (HESO1)

Organism: Ceratophyllum demersum
Source: MapMan bin assignment (PLAZA 5.0)

Genes assigned to this bin (1):
- CDE02G1061

Identifier: 16.9.2.9.1
Parent bin: RNA processing > mRNA silencing > miRNA pathway > miRNA uridylation and cytidylation
